cokagem C.okamuranus carotenoid curated: phytosterol biosynthesis (plants)
Organism: Cladosiphon okamuranus
9 reactions and 21 genes.

reaction | equation | compartment | EC | gene rule | PMID
Cycloeucalenol lyase (cyclopropane-decyclizing) | cycloeucalenol => obtusifoliol | cytosol | - | g7128.t1 | -
sterol 14-demethylase | 2 H+ + obtusifoliol + 3 oxygen + 3 NADPH => 4α-methyl-5α-ergosta-8,14,24(28)-trien-3β-ol + 4 H2O + 3 NADP+ + formate | cytosol | - | (g12686.t1) or (g18563.t1) or (g4142.t1) or (g12687.t1) or (g14467.t1) or (g11283.t1) or (g4115.t1) or (g12684.t1) or (g14468.t1) or (g12685.t1) or (g13113.t1) | -
4α-methyl-5α-ergosta-8,14,24(28)-trien-3β-ol Δ14 reductase | H+ + NADPH + 4α-methyl-5α-ergosta-8,14,24(28)-trien-3β-ol => NADP+ + 4α-methyl-5α-ergosta-8,24-dien-3β-ol | cytosol | - | g10134.t1 | -
4α-methyl-5α-ergosta-8,14,24(28)-dien-3β-ol Δ8-Δ7-sterol isomerase | 4α-methyl-5α-ergosta-8,24-dien-3β-ol => 24-methylenelophenol | cytosol | - | g8228.t1 | -
sterol methyltransferase | S-adenosyl-L-methionine + cycloartenol => H+ + 24-methylenecycloartanol + S-adenosyl-L-homocysteine | cytosol | - | (g16973.t1) or (g9737.t1) or (g10837.t1) or (g10837.t2) | -
avenasterol-desaturase | oxygen + 2 a ferrocytochrome b5 + 2 H+ + avenasterol => 5-dehydroavenasterol + 2 a ferricytochrome b5 + 2 H2O | cytosol | - | (g18148.t1) or (g5475.t1) | -
5-dehydroavenasterol Δ7 reductase | 5-dehydroavenasterol + NADPH + H+ => isofucosterol + NADP+ | cytosol | - | g12612.t1 | -
epi-sterol-desaturase | episterol + oxygen + 2 H+ + 2 a ferrocytochrome b5 => ergosta-5,7,24(28)-trien-3β-ol + 2 H2O + 2 a ferricytochrome b5 | cytosol | - | (g18148.t1) or (g5475.t1) | -
5-dehydroepisterol Δ7 reductase | ergosta-5,7,24(28)-trien-3β-ol + NADPH + H+ => 24-methylenecholesterol + NADP+ | cytosol | - | g12612.t1 | -

Genes: g12686.t1, g18563.t1, g4142.t1, g12687.t1, g14467.t1, g11283.t1, g4115.t1, g12684.t1, g14468.t1, g12685.t1, g13113.t1, g7128.t1, g16973.t1, g9737.t1, g10837.t1, g10837.t2, g10134.t1, g8228.t1, g18148.t1, g5475.t1, g12612.t1